Organism: Klebsiella pneumoniae subsp. pneumoniae MGH 78578. Proteins placed by automatic annotation (unreviewed entries).

Sub-pathway: glutathione from L-cysteine and L-glutamate
Step 2 of 2: glutathione synthase (EC 6.3.2.3). Genes: gshB (KPN_03380, A6TDV6)
  gamma-L-glutamyl-L-cysteine + glycine + ATP = glutathione + ADP + phosphate + H(+) [RHEA:13557]

Pathway: glutathione biosynthesis (sulfur metabolism) in Klebsiella pneumoniae subsp. pneumoniae MGH 78578.
